CDP-diacylglycerol biosynthesis in Luteimonas terrae

Class: Phospholipid metabolism. Proteins placed by automatic annotation (unreviewed entries).

Sub-pathway: CDP-diacylglycerol from sn-glycerol 3-phosphate
Step 1 of 3: glycerol-3-phosphate 1-O-acyltransferase (EC 2.3.1.15). Genes: plsB (E2F49_15510, A0A4R5U5I2)
  sn-glycerol 3-phosphate + an acyl-CoA = a 1-acyl-sn-glycero-3-phosphate + CoA [RHEA:15325]
Step 2 of 3: 1-acylglycerol-3-phosphate O-acyltransferase (EC 2.3.1.51). Genes: E2F49_09875 (A0A4R5U877)
  a 1-acyl-sn-glycero-3-phosphate + an acyl-CoA = a 1,2-diacyl-sn-glycero-3-phosphate + CoA [RHEA:19709]
Step 3 of 3: phosphatidate cytidylyltransferase (EC 2.7.7.41). Genes: E2F49_05860 (A0A4V3ANZ0)
  a 1,2-diacyl-sn-glycero-3-phosphate + CTP + H(+) = a CDP-1,2-diacyl-sn-glycerol + diphosphate [RHEA:16229]
